A KEGG organism pathway
Organism: Bergeyella cardium (Prokaryotes > Bacteria > Bacteroidota > Bergeyella)
The steps and any description are KEGG's general ones. This genome's genes are matched to them by orthology.

[Genes]
* DBX24_07850: D-alanine--D-alanine ligase [K01921; EC 6.3.2.4]
* DBX24_04430: bifunctional UDP-N-acetylmuramoyl-tripeptide:D-alanyl-D-alanine ligase/alanine racemase [K01798; EC 5.1.1.1, 6.3.2.10]
* murF (DBX24_07100): UDP-N-acetylmuramoyl-tripeptide--D-alanyl-D-alanine ligase [K01929; EC 6.3.2.10]
* DBX24_03230: phospho-N-acetylmuramoyl-pentapeptide-transferase [K01000; EC 2.7.8.13]
* murG (DBX24_03215): undecaprenyldiphospho-muramoylpentapeptide beta-N-acetylglucosaminyltransferase [K02563; EC 2.4.1.227]

Name of this pathway: Vancomycin resistance - Bergeyella cardium
KEGG pathway bcad01502
Class: Human Diseases > Drug resistance: antimicrobial

Vancomycin (VCM) is a glycopeptide antibiotic agent that inhibits the synthesis of peptidolgycan in the production of bacterial cell walls. It is active in most Gram-positive bacteria and acts by binding to the D-Ala-D-Ala C-terminus of pentapeptide, thus blocking the addition of subunits to the peptidoglycan backbone. The resistance to VCM was first described among enterococci in the late 1980s in Europe. Subsequently, vancomycin-resistant enteococci (VRE) have been observed in many countries. The genes encoding resistance are carried on plasmids that can tranfer themselves from cell to cell and on tranponsons that can jump from plamids to the chromosome. Up to now, at least six resistance operon types are characterized, namely VanA, VanB, VanC, VanD, VanE and VanG. The VanA and VanB operons are detected on plasmids or in the chromosome, whereas the rest are found in the chromosome. In addition, Streptomyces, which is non-pathogenic, non-glycopeptide-producing actinomycete, also shows high-level resistance to VCM. In Streptomyces, novel genes (vanK and vanJ) are characterized with no counterparts found in the resistance clusters of pathogenic bacteria. The expression of vancomycin resistance pathway is induced by the VanS-VanR two component system, and D-Ala-D-Lac or D-Ala-D-Ser dipsipeptides are formed in place of D-Ala-D-Ala dipeptide. Thus, VCM cannot bind to pentadepsipeptide[D-Lac] or pentadepsipeptide[D-Ser]. The D-Ala-D-Lac variation shows high levels of resistance to VCM, especially in VanA type, wheras the D-Ala-D-Ser variation shows low levels of resistance. The modified pepidoglycan can interact with cross-linking enzymes (PBPs), thus cell wall is successfully formed.
